# RNA biosynthesis > DNA-dependent RNA polymerase (Pol) complexes > Pol II catalytic components

Organism: Anthoceros agrestis
Source: MapMan bin assignment (PLAZA 5.0)

RNA biosynthesis > DNA-dependent RNA polymerase (Pol) complexes > Pol II catalytic components > subunit 2 (2):
- AagrBONN_evm.TU.Sc2ySwM_362.366
- AagrBONN_evm.TU.Sc2ySwM_362.381

Identifier: 15.1.2
Parent bin: RNA biosynthesis > DNA-dependent RNA polymerase (Pol) complexes
Child terms with annotated genes: RNA biosynthesis > DNA-dependent RNA polymerase (Pol) complexes > Pol II catalytic components > subunit 2 (2)
